Organism: Methanofervidicoccus A16, genome GCF_003351865.1 (Euryarchaeota); 35 of 67 orthologous groups of one pathway present.

- DusA, tRNA-dihydrouridine synthase (COG0042; EC 1.3.1.91): CFE53_RS05925 (WP_148121178.1, 265 aa)
- MiaB, tRNA A37 methylthiotransferase MiaB (COG0621; EC 2.8.4.3): CFE53_RS06345 (WP_148121005.1, 420 aa)
- TsaC, tRNA A37 threonylcarbamoyladenosine synthetase subunit TsaC/SUA5/YrdC (COG0009; EC 2.7.7.87): CFE53_RS00195 (WP_148119899.1, 206 aa)
- TsaD, tRNA A37 threonylcarbamoyltransferase TsaD (COG0533; EC 2.3.1.234): CFE53_RS00595 (WP_148119966.1, 586 aa)
- Bud32, tRNA A37 threonylcarbamoyltransferase component Bud32 (COG3642): CFE53_RS00595 (WP_148119966.1, 586 aa)
- Pcc1, tRNA A37 threonylcarbamoyladenosine modification (KEOPS) complex,  Pcc1 subunit (COG2892): CFE53_RS01395 (WP_148120105.1, 84 aa)
- Trm11, tRNA G10 N-methylase Trm11 (COG1041; EC 2.1.1.214): CFE53_RS02665 (WP_148120356.1, 359 aa)
- MnmC, tRNA U34 5-methylaminomethyl-2-thiouridine-forming methyltransferase MnmC (COG4121; EC 2.1.1.61): CFE53_RS04415 (WP_148120659.1, 343 aa)
- MnmE, tRNA U34 5-carboxymethylaminomethyl modifying GTPase MnmE/TrmE (COG0486): CFE53_RS06330 (WP_148121002.1, 189 aa)
- QueC, 7-cyano-7-deazaguanine synthase (queuosine biosynthesis) (COG0603; EC 6.3.4.20): CFE53_RS00115 (WP_148119887.1, 234 aa)
- QueD, 6-pyruvoyl-tetrahydropterin synthase (COG0720; EC 4.1.2.50): CFE53_RS01550 (WP_148120152.1, 165 aa)
- QueE, 7-carboxy-7-deazaguanine synthase NrdG/QueE (COG0602; EC:4.3.99.3): CFE53_RS05520 (WP_148120858.1, 243 aa)
- CCA1, tRNA nucleotidyltransferase (CCA-adding enzyme) (COG1746; EC 2.7.7.72): CFE53_RS04625 (WP_148120699.1, 450 aa)
- Cgi121, tRNA threonylcarbamoyladenosine modification (KEOPS) complex,  Cgi121 subunit (COG1617): CFE53_RS04205 (WP_148120623.1, 152 aa)
- Gcd14, tRNA A58 N-methylase Trm61 (COG2519; EC 2.1.1.220): CFE53_RS00655 (WP_148119977.1, 286 aa)
- Pus10, tRNA U54 and U55 pseudouridine synthase Pus10 (COG1258; EC 5.4.99.25): CFE53_RS03825 (WP_172456381.1, 439 aa)
- SEN2, tRNA splicing endonuclease subunit SEN34 (COG1676; EC 4.6.1.16): CFE53_RS04020 (WP_148120595.1, 173 aa)
- SelU, tRNA 2-selenouridine synthase SelU, contains rhodanese domain (COG2603; EC 2.5.1.-): CFE53_RS05860 (WP_148120921.1, 243 aa), CFE53_RS05865 (WP_172456366.1, 224 aa)
- Tgt, Queuine/archaeosine tRNA-ribosyltransferase (COG0343; EC 2.4.2.29): CFE53_RS03665 (WP_148120529.1, 655 aa)
- TiaS, tRNA(Ile2) C34 agmatinyltransferase TiaS (COG1571; EC 6.3.4.22): CFE53_RS03145 (WP_148120442.1, 415 aa), CFE53_RS03430 (WP_148120488.1, 301 aa)
- TilS, tRNA(Ile)-lysidine synthase TilS/MesJ or tRNA-C32 2-thiocytidine synthase TtcA (COG0037; EC 6.3.4.19;EC 2.8.1.-): CFE53_RS00075 (WP_148119880.1, 293 aa), CFE53_RS00695 (WP_148119984.1, 305 aa), CFE53_RS01600 (WP_148120163.1, 297 aa), CFE53_RS01965 (WP_253254766.1, 330 aa), CFE53_RS02580 (WP_148120342.1, 303 aa)
- TmcAL, tRNA(Met) C34-N4-acetylcytidine synthase TmcAL (COG1323; EC 6.3.4.-): CFE53_RS01585 (WP_148120160.1, 353 aa)
- Trm4, tRNA-C34 or C48 C5-methylase Trm4/Trm9 (COG0144; EC:2.1.1.229;EC 2.1.1.-): CFE53_RS06645 (WP_148121061.1, 264 aa)
- Trm5, tRNA-G37 N-methylase Trm5 (COG2520; EC 2.1.1.228): CFE53_RS01570 (WP_172456340.1, 248 aa), CFE53_RS01975 (WP_148120229.1, 344 aa)
- Trm7, tRNA-C32/G34 (ribose-2'-O)-methylase Trm7 (COG0293; EC 2.1.1.205): CFE53_RS00190 (WP_148119898.1, 268 aa)
- TrmJ, tRNA-C32,U32 (ribose-2'-O)-methylase TrmJ or a related methyltransferase (COG0565; EC 2.1.1.200): CFE53_RS04640 (WP_148120702.1, 231 aa)
- CmoM, tRNA-U34 5-carboxymethoxyuridine methylase CmoM (COG2227; EC:2.1.1.-): CFE53_RS00970 (WP_148120029.1, 290 aa)
- TrmY, tRNA pseudouridine-54 N-methylase (COG1901; EC 2.1.1.257): CFE53_RS06150 (WP_148120968.1, 208 aa)
- Trm1, tRNA-G26 N,N-dimethylase Trm1 (COG1867; EC 2.1.1.216): CFE53_RS05380 (WP_148120831.1, 380 aa)
- TruA, tRNA-U38,U39,U40 pseudouridine synthase TruA (COG0101; EC 5.4.99.12): CFE53_RS03325 (WP_148121144.1, 270 aa)
- TruB, tRNA-U55 pseudouridine synthase TruB (COG0130; EC 5.4.99.25): CFE53_RS05050 (WP_148120777.1, 327 aa)
- TruD, tRNA(Glu) U13 pseudouridine synthase TruD (COG0585; EC 5.4.99.27): CFE53_RS01595 (WP_148121117.1, 397 aa), CFE53_RS06830 (WP_148121092.1, 435 aa)
- Tyw1, Wyosine [tRNA(Phe)-imidazoG37] synthetase (COG0731; EC 4.1.3.44): CFE53_RS05000 (WP_148120767.1, 323 aa)
- Tyw3, tRNA(Phe) wybutosine-synthesizing methylase Tyw3 (COG1590; EC 2.1.1.282): CFE53_RS03350 (WP_148120480.1, 193 aa)
- , Predicted subunit of tRNA(5-methylaminomethyl-2-thiouridylate) methyltransferase (COG2117): CFE53_RS04825 (WP_148120735.1, 200 aa)
Not found in this genome: MiaA (COG0324), MiaE (COG4445), TsaB (COG1214), TsaE (COG0802), TcdA (COG1179), TrmB (COG0220), TrmD (COG0336), MnmA (COG0482), MnmG (COG0445), PcnB (COG0617), QueA (COG0809), QueFC (COG0780), QueG (COG1600), SpoU (COG0566), TadA (COG0590), Tan1 (COG1818), RluF (COG1187), Thg1 (COG4021), TmcA (COG1444), Trl1 (COG5324), TrmA (COG2265), TrmFO (COG1206), Dcm (COG0270), CmoB (COG0500), TapT (COG1187), TrmK (COG2384), TrmL (COG0219), TrmN6 (COG4123), TrmO (COG1720), TrmR (COG4122), Trm10 (COG2419), Trm14 (COG0116)

Pathway or system: tRNA modification.
